Pathway: Tryptophan metabolism - Labrys sp. KNU-23
KEGG pathway lne00380
Organism: Labrys sp. KNU-23 (Prokaryotes > Bacteria > Alphaproteobacteria > Labrys)
Derived from the reference map by orthology, which does not show that the pathway is active here.
Class: Metabolism > Amino acid metabolism

Reactions:
  L-Formylkynurenine => L-Kynurenine. L-Formylkynurenine + H2O <=> Formate + L-Kynurenine (R01959, EC 3.5.1.9). Catalysed by arylformamidase: FZC33_02595.
  3-Hydroxyanthranilate => Cinnavalininate. 2 3-Hydroxyanthranilate + 4 Oxygen <=> Cinnavalininate + 2 Superoxide + 2 Hydrogen peroxide + 2 H+ (R02670, EC 1.11.1.21, 1.11.1.6). Catalysed by catalase: FZC33_00705; catalase-peroxidase: katG (FZC33_03915), katG (FZC33_06755).
  Indole-3-acetaldehyde => Indole-3-acetate. Indole-3-acetaldehyde + NAD+ + H2O <=> Indole-3-acetate + NADH + H+ (R02678, EC 1.2.1.3). Catalysed by aldehyde dehydrogenase (NAD+): FZC33_08650, FZC33_13405, FZC33_15510, FZC33_16595, FZC33_20195.
  (Indol-3-yl)acetamide => Indole-3-acetate. (Indol-3-yl)acetamide + H2O <=> Indole-3-acetate + Ammonia (R03096, EC 3.5.1.4). Catalysed by amidase: FZC33_01590, FZC33_08620, FZC33_14545, FZC33_21745, FZC33_21635, FZC33_25085, FZC33_02210.
  3-Indoleacetonitrile => (Indol-3-yl)acetamide. (Indol-3-yl)acetamide <=> 3-Indoleacetonitrile + H2O (R04020, EC 4.2.1.84). Catalysed by nitrile hydratase subunit alpha: nthA (FZC33_16890); nitrile hydratase subunit beta: nthB (FZC33_17195).
  Formylanthranilate => Anthranilate. Formylanthranilate + H2O <=> Formate + Anthranilate (R00988, EC 3.5.1.9). Catalysed by arylformamidase: FZC33_02595.
  2-Oxoadipate => Glutaryl-CoA. 2-Oxoadipate + CoA + NAD+ <=> Glutaryl-CoA + CO2 + NADH + H+ (R01933, EC 1.2.1.-). Catalysed by dihydrolipoyl dehydrogenase: lpdA (FZC33_33195), FZC33_25595; 2-oxoglutarate dehydrogenase E2 component (dihydrolipoamide succinyltransferase): odhB (FZC33_25590).
  Glutaryl-CoA => Crotonoyl-CoA. Glutaryl-CoA + Electron-transferring flavoprotein <=> Crotonoyl-CoA + Reduced electron-transferring flavoprotein + CO2 (R02488, EC 1.3.8.6). Catalysed by glutaryl-CoA dehydrogenase: FZC33_25235.
  Crotonoyl-CoA => (S)-3-Hydroxybutanoyl-CoA. (S)-3-Hydroxybutanoyl-CoA <=> Crotonoyl-CoA + H2O (R03026, EC 4.2.1.17). Catalysed by enoyl-CoA hydratase: FZC33_29600; 3-hydroxyacyl-CoA dehydrogenase / enoyl-CoA hydratase / 3-hydroxybutyryl-CoA epimerase: FZC33_25940.
  (S)-3-Hydroxybutanoyl-CoA => Acetoacetyl-CoA. (S)-3-Hydroxybutanoyl-CoA + NAD+ <=> Acetoacetyl-CoA + NADH + H+ (R01975, EC 1.1.1.35). Catalysed by 3-hydroxyacyl-CoA dehydrogenase / enoyl-CoA hydratase / 3-hydroxybutyryl-CoA epimerase: FZC33_25940.
  Acetoacetyl-CoA => Acetyl-CoA. 2 Acetyl-CoA <=> CoA + Acetoacetyl-CoA (R00238, EC 2.3.1.9). Catalysed by acetyl-CoA C-acetyltransferase: FZC33_28625, FZC33_21040, FZC33_25935, FZC33_29630.
  5-Hydroxy-N-formylkynurenine => 5-Hydroxykynurenine. 5-Hydroxy-N-formylkynurenine + H2O <=> 5-Hydroxykynurenine + Formate (R04911, EC 3.5.1.9). Catalysed by arylformamidase: FZC33_02595.
  5-Hydroxyindoleacetaldehyde => 5-Hydroxyindoleacetate. 5-Hydroxyindoleacetaldehyde + NAD+ + H2O <=> 5-Hydroxyindoleacetate + H+ + NADH (R04903, EC 1.2.1.3). Catalysed by aldehyde dehydrogenase (NAD+): FZC33_08650, FZC33_13405, FZC33_15510, FZC33_16595, FZC33_20195.
